Organism: Parafilimonas terrae. Proteins placed by automatic annotation (unreviewed entries).

Other members. Genes: SAMN05444277_109126 (A0A1I5XRV6)

Pathway: DNA replication (genetic information processing) in Parafilimonas terrae.
